Organism: Sequoiadendron giganteum
Source: MapMan bin assignment (PLAZA 5.0)

Genes assigned to this bin (1):
- SEGI_35764

MapMan bin: DNA damage response > homologous recombination repair (HR) > BRCC DNA-damage response complex > component BRCC36
Identifier: 14.3.2.2
Parent bin: DNA damage response > homologous recombination repair (HR) > BRCC DNA-damage response complex
